Fatty acid biosynthesis in Sinorhizobium mexicanum

Class: Lipid metabolism. Proteins placed by automatic annotation (unreviewed entries).

Member: enoyl-[acyl-carrier-protein] reductase (NADH) (EC 1.3.1.9). Genes: fabI (FKV68_04855, A0A859QCG4), fabI (FKV68_01485, A0A859QJY1), fabI (FKV68_28245, A0A859R0T8)
  a 2,3-saturated acyl-[ACP] + NAD(+) = a (2E)-enoyl-[ACP] + NADH + H(+) [RHEA:10240]
Member: beta-ketoacyl-[acyl-carrier-protein] synthase III (EC 2.3.1.180). Genes: fabH (FKV68_06565, A0A859QRJ4)
  malonyl-[ACP] + acetyl-CoA + H(+) = 3-oxobutanoyl-[ACP] + CO2 + CoA [RHEA:12080]
Member: 3-hydroxyacyl-[acyl-carrier-protein] dehydratase (EC 4.2.1.59); trans-2-decenoyl-[acyl-carrier-protein] isomerase (EC 5.3.3.14). Genes: fabA (FKV68_01495, A0A859QSG9)
  a (3R)-hydroxyacyl-[ACP] = a (2E)-enoyl-[ACP] + H2O [RHEA:13097]
  (3R)-hydroxydecanoyl-[ACP] = (2E)-decenoyl-[ACP] + H2O [RHEA:41860]
  (2E)-decenoyl-[ACP] = (3Z)-decenoyl-[ACP] [RHEA:23568]
Member: 3-oxoacyl-[acyl-carrier-protein] reductase (EC 1.1.1.100). Genes: fabG (FKV68_06155, A0A859QCL1)
  a (3R)-hydroxyacyl-[ACP] + NADP(+) = a 3-oxoacyl-[ACP] + NADPH + H(+) [RHEA:17397]
Member: beta-ketoacyl-[acyl-carrier-protein] synthase I (EC 2.3.1.41); beta-ketoacyl-[acyl-carrier-protein] synthase II (EC 2.3.1.179). Genes: fabF (FKV68_06165, A0A859QE59)
  a fatty acyl-[ACP] + malonyl-[ACP] + H(+) = a 3-oxoacyl-[ACP] + holo-[ACP] + CO2 [RHEA:22836]
  (9Z)-hexadecenoyl-[ACP] + malonyl-[ACP] + H(+) = 3-oxo-(11Z)-octadecenoyl-[ACP] + holo-[ACP] + CO2 [RHEA:55040]
Other members. Genes: acpP (FKV68_06160, A0A859QBX0), FKV68_07100 (A0A859QEA7)
